Ncs1
Organism: Rattus norvegicus (translated from human by orthology)
Identifier: P62168
Protein name: Neuronal calcium sensor 1

Regulation collected from pathway and interaction resources:
- Grk2 acts on Ncs1 [HPRD, PhosphoPoint, SPIKE; PMID 12351722, 16189514]
- Il1rapl1 activates Ncs1 [HPRD, Lit-BM-17, SIGNOR; PMID 12783849]
- Il1rapl2 activates Ncs1 [SIGNOR; PMID 12783849]
- Myc (Myc proto-oncogene protein) activates Ncs1 [SPIKE; PMID 17093053]
- A0A0G2JSI8 regulates transcription of Ncs1 [HTRIdb; PMID 20610535]
- Binding partners, no direction known: A6IJT5 [HPRD, SPIKE; PMID 12351722, 16189514]; A6J094 [HPRD, HuRI, IntAct, SPIKE; PMID 16189514, 21516116, 25416956, 32296183, 16713569]; Cep89 [HINT, IntAct; PMID 33961781, 32296183]; Pi4kb [BioGRID, HPRD, SPIKE; PMID 14607934, 11526106, 12244129, 16189514]